Psoriasis mechanism and therapies
Organism: Sus scrofa. WikiPathways WP5537.
This pathway was inferred from Homo sapiens pathway WP5537.gpml (WP5537_r140898) with a 90.0% conversion rate.
Classified as: keratinocyte; group 3 innate lymphoid cell; Tc17 cell; neutrophil; T-helper 17 cell; psoriasis; drug pathway; dendritic cell

Psoriasis can be triggered by environmental stressors and physical trauma, particularly in individuals with genetic predispositions such as PSORS1. These triggers promote the release of chemokines CCL20, CXCL8, and CXCL1, which in turn recruit CCR6⁺IL-17⁺ lymphocytes, neutrophils, and IL-23⁺CD14⁺ dendritic cells (DCs), respectively. IL-17-producing cells -- including Th17, Tc17, and ILC3 -- release IL-17A and IL-17F, which activate the IL-17RA/IL-17RC receptor complex on keratinocytes, amplifying the inflammatory cascade. Additionally, IL-22 produced by ILC3 cells contributes to keratinocyte hyperproliferation. Dendritic cells further release pro-inflammatory cytokines such as IL-1β, TNF-α, and IL-23. IL-23 promotes the expansion and activity of IL-17-producing cells via the JAK2/TYK2-STAT3 signaling pathway.

Targeted therapies include ustekinumab (brand name Stelara), which blocks the p40 subunit shared by IL-12 and IL-23, and guselkumab (Tremfya) and risankizumab (Skyrizi), which inhibit the IL-23-specific p19 subunit. IL-17A is targeted by secukinumab (Cosentyx) and ixekizumab (Taltz), while bimekizumab (Bimzelx) neutralizes both IL-17A and IL-17F. Brodalumab (Siliq, Kyntheum) inhibits IL-17RA, disrupting downstream signaling. For JAK pathway inhibition, deucravacitinib (Sotyktu) selectively targets TYK2, and brepocitinib inhibits both TYK2 and JAK1.

Inspired by Figure 1 in Song et al. (2022).

How the pathway is wired:
- (Environmental stress, Trauma) -> HLA-C
- HLA-C -> CXCL8
- HLA-C -> CXCL1
- HLA-C -> CCL20
- CXCL8 -> cell
- CXCL1 -> IL1B
- CXCL1 -> TNF
- CXCL1 -> IL12B:IL23A complex
- IL1B -> cell
- TNF -> cell
- IL12B:IL23A complex -> cell
- CCL20 -> CCR6
- CCR6 stimulates IL17F
- CCR6 stimulates IL17A
- CCR6 stimulates IL22
- IL17F stimulates IL17RC
- IL17RC => Inflammation
- IL17A stimulates IL17RC
- IL22 -> Hyperproliferation
- Bimekizumab -| IL17F
- Bimekizumab -| IL17A
- (Secukinumab, Ixekizumab) -| IL17A
- Brodalumab -| IL17RC
- Brepocitinib -| TYK2
- Brepocitinib -| JAK2
- TYK2 -> STAT3
- JAK2 -> STAT3
- Deucravacitinib -| TYK2
- IL23A stimulates (IL12RB1, IL23R)
- (IL12RB1, IL23R) -> TYK2
- (IL12RB1, IL23R) -> JAK2
- Ustekinumab -| IL12B:IL23A complex
- (Guselkumab, Risankizumab) -| IL12B:IL23A complex

Members (16): IL12B, IL23A, IL17A, IL17F, TYK2, IL12RB1, IL23R, JAK2, STAT3, CCR6, CCL20, CXCL8, IL1B, TNF, IL17RC, IL22

Compounds: Ustekinumab, Guselkumab, Risankizumab, Secukinumab, Ixekizumab, Bimekizumab, Brodalumab, Deucravacitinib, Brepocitinib

Diagram labels: Munro's microabscess; a.k.a. PSORS1; Keratinocytes; Keratinocyte; Neutrophil; IL-23+ CD14+ dendritic cell; IL-17-producing cell (Th17, Tc17, ILC3)
Notes on components:
- IL12B: "IL-23" originally
- HLA-C: OCR lexicon match: PSORS1
- IL23A: OCR lexicon match: IL-23
- IL17A: OCR lexicon match: IL-17A
- IL17F: OCR lexicon match: IL-17F
- TYK2: OCR lexicon match: TYK2
- IL12RB1: OCR lexicon match: IL12RB
- IL23R: OCR lexicon match: IL23R
- JAK2: OCR lexicon match: JAK2
- STAT3: OCR lexicon match: STAT3
- CCR6: OCR lexicon match: CCR6
- CCL20: OCR lexicon match: CCL20
- CXCL8: OCR lexicon match: CXCL8
- CXCL1: OCR lexicon match: CXCL1
- IL1B: OCR lexicon match: IL-18
- TNF: OCR lexicon match: TNF-A
- IL23A: "IL-23" originally
- IL17RC: OCR lexicon match: IL-17A
- IL22: OCR lexicon match: IL-22
References:
- Song A et al. (2022) Immunopathology and Immunotherapy of Inflammatory Skin Diseases. Immune Netw. PMID 35291649